Pathway: Starch and sucrose metabolism - Bacillus paramycoides JYZ-SD5
KEGG pathway bpay00500
Organism: Bacillus paramycoides JYZ-SD5 (Prokaryotes > Bacteria > Bacilli > Caryophanales)
The steps and any description are KEGG's general ones. This genome's genes are matched to them by orthology.
Only part of this genome's gene assignments is listed here.
Class: Metabolism > Carbohydrate metabolism

Reactions
D-Glucose 1-phosphate => ADP-glucose. ATP + D-Glucose 1-phosphate <=> Diphosphate + ADP-glucose (R00948, EC 2.7.7.27). Catalysed by glucose-1-phosphate adenylyltransferase: glgD (AAG068_24395), glgC (AAG068_24400).
ADP-glucose => Amylose. ADP-glucose + Amylose <=> ADP + Amylose (R02421, EC 2.4.1.21). Catalysed by starch synthase: glgA (AAG068_24390).
D-Glucose 1-phosphate => CDP-glucose. CTP + D-Glucose 1-phosphate <=> Diphosphate + CDP-glucose (R00956, EC 2.7.7.33). Catalysed by glucose-1-phosphate cytidylyltransferase: rfbF (AAG068_16675).

Modules complete in this genome
Glycogen biosynthesis, glucose-1P => glycogen/starch (M00854)
